Organism: Oryza alta
Source: MapMan bin assignment (PLAZA 5.0)

Genes assigned to this bin (16):
GWHGAZTO016400, GWHGAZTO017811, GWHGAZTO024077, GWHGAZTO033459, GWHGAZTO038276, GWHGAZTO040444, GWHGAZTO041445, GWHGAZTO041458, GWHGAZTO045430, GWHGAZTO053070, GWHGAZTO054076, GWHGAZTO068251, GWHGAZTO074251, GWHGAZTO082501, GWHGAZTO087038, GWHGAZTO092910

MapMan bin: Protein homeostasis > ubiquitin-proteasome system > ubiquitin-fold protein conjugation > ubiquitin conjugation (ubiquitylation) > ubiquitin-ligase E3 activities > RING-domain E3 ligase activities > E3 ubiquitin ligase (SINA)
Identifier: 19.2.2.1.4.3.5
Parent bin: Protein homeostasis > ubiquitin-proteasome system > ubiquitin-fold protein conjugation > ubiquitin conjugation (ubiquitylation) > ubiquitin-ligase E3 activities > RING-domain E3 ligase activities
